One subsystem of EMBL GEMs Mycobacterium malmoense IP1130001, a genome-scale metabolic model of Mycobacterium malmoense IP1130001: 7 reactions and 10 genes.
The model file names no subsystems; reactions are grouped by the subsystem or pathway that their identifiers have in BiGG, VMH, KEGG or MetaCyc, so a group may be only a fragment of its pathway.

1. D-serine dehydrogenase
   NADP+ + D-Serine <=> 2-Aminomalonate semialdehyde + H+ + NADPH  (cytosol)
   Genes: WP_071511184.1

2. L-serine dehydrogenase, EC 1.1.1.276
   NADP+ + L-Serine <=> 2-Aminomalonate semialdehyde + H+ + NADPH  (cytosol)
   Genes: WP_071511184.1 or WP_083011428.1

3. Phosphoglycerate dehydrogenase, EC 1.1.1.95
   3-Phospho-D-glycerate + NAD+ => 3-Phosphohydroxypyruvate + H+ + NADH  (cytosol)
   Genes: WP_071511673.1 or WP_083010096.1 or WP_083010548.1

4. Phosphoserine transaminase, EC 2.6.1.52
   3-Phosphohydroxypyruvate + L-Glutamate => 2-Oxoglutarate + O-Phospho-L-serine  (cytosol)
   Genes: WP_083012712.1

5. Phosphoserine phosphatase (L-serine), EC 3.1.3.3
   H2O + O-Phospho-L-serine => Phosphate + L-Serine  (cytosol)
   Genes: WP_071510009.1 or WP_071511199.1

6. Glycine hydroxymethyltransferase, reversible, EC 2.1.2.1
   L-Serine + 5,6,7,8-Tetrahydrofolate <=> Glycine + H2O + 5,10-Methylenetetrahydrofolate  (cytosol)
   Genes: WP_083012424.1

7. L-threonine dehydrogenase, EC 1.1.1.103
   NAD+ + L-Threonine => L-2-Amino-3-oxobutanoate + H+ + NADH  (cytosol)
   Genes: WP_083012480.1

Genes: WP_071511184.1, WP_083012424.1, WP_083011428.1, WP_071511673.1, WP_083010096.1, WP_083010548.1, WP_083012712.1, WP_071510009.1, WP_071511199.1, WP_083012480.1

Subsystem: Glycine and Serine Metabolism